Organism: Prevotella amnii DNF00058. Proteins placed by automatic annotation (unreviewed entries).

Sub-pathway: L-homoserine from L-aspartate
Step 1 of 3: aspartate kinase (EC 2.7.2.4). Genes: HMPREF9302_01775 (A0A096D5T2)
  L-aspartate + ATP = 4-phospho-L-aspartate + ADP [RHEA:23776]
Step 2 of 3: aspartate-semialdehyde dehydrogenase (EC 1.2.1.11). Genes: asd (HMPREF9302_04955, A0A096AZD4)
  L-aspartate 4-semialdehyde + phosphate + NADP(+) = 4-phospho-L-aspartate + NADPH + H(+) [RHEA:24284]

Pathway: L-methionine biosynthesis via de novo pathway (amino-acid biosynthesis) in Prevotella amnii DNF00058.
